Organism: Lotus japonicus
Source: MapMan bin assignment (MapMan store resource 543)

Genes assigned to this bin (2):
- lotjagi4g1v0089800
- lotjagi6g1v0025400

MapMan bin: Photosynthesis > calvin cycle > ribulose-1,5-bisphosphat carboxylase/oxygenase (RuBisCo) activity > RuBisCo regulation > lysine N-methyltransferase (RbcMT)
Identifier: 1.2.1.3.1
Parent bin: Photosynthesis > calvin cycle > ribulose-1,5-bisphosphat carboxylase/oxygenase (RuBisCo) activity > RuBisCo regulation
